Organism: Arabidopsis thaliana
Source: MapMan bin assignment (MapMan store resource 532)

Genes assigned to this bin (3):
- AT3G20590 (Late embryogenesis abundant (LEA) hydroxyproline-rich glycoprotein family)
- AT3G20610 (non-race specific disease resistance protein)
- NDR1 (Late embryogenesis abundant (LEA) hydroxyproline-rich glycoprotein family)

MapMan bin: External stimuli response > pathogen > effector-triggered immunity (ETI) network > regulatory protein (NDR1)
Identifier: 26.9.2.3
Parent bin: External stimuli response > pathogen > effector-triggered immunity (ETI) network
